MERTK
Organism: Ovis aries

Ligands in cell-cell communication lists:
- GAS6: listed by ConnectomeDB2025; inferred from the human pair; PMID 25074926, 8939948, 9160883
- LGALS3: listed by ConnectomeDB2025; inferred from the human pair; PMID 35711472
- PROS1: listed by ConnectomeDB2025; inferred from the human pair; PMID 25074926
- TUB: listed by ConnectomeDB2025; inferred from the human pair; PMID 20978472
- TULP1: listed by ConnectomeDB2025; inferred from the human pair; PMID 20978472